Cyanoamino acid metabolism in unclassified Oscillospiraceae (metagenomic species pangenome msp_1030)
Subsystem of Gut microbiome atlas model msp_1030, a genome-scale metabolic model of unclassified Oscillospiraceae (metagenomic species pangenome msp_1030). It holds 7 reactions.
The model file names no subsystems; reactions are grouped by the subsystem or pathway that their identifiers have in BiGG, VMH, KEGG or MetaCyc, so a group may be only a fragment of its pathway.

- NH3 + L-Glutamate => 2 H2O + H+ + 4-Amino-4-cyanobutanoic acid in the cytosol. gamma-Amino-gamma-cyanobutanoate aminohydrolase (EC 3.5.5.1), no gene assigned.
- H2O + (R)-Amygdalin => D-Glucose + (R)-Prunasin in the cytosol. amygdalin beta-glucosidase (EC 3.2.1.117), no gene assigned.
- H2O + (R)-Prunasin => D-Glucose + Mandelonitrile in the cytosol. (R)-Prunasin beta-D-glucohydrolase (EC 3.2.1.118), no gene assigned.
- NH3 + Alanine => 2 H2O + H+ + alpha-Aminopropiononitrile in the cytosol. alpha-Aminopropiononitrile aminohydrolase (EC 3.5.5.1), no gene assigned.
- L-Glutamate + L-3-Cyanoalanine <=> H2O + gamma-Glutamyl-beta-cyanoalanine in the cytosol. (5-Glutamyl)-peptide:amino-acid 5-glutamyltransferase (EC 2.3.2.2), no gene assigned.
- NH3 + L-Alanine => 2 H2O + H+ + alpha-Aminopropiononitrile in the cytosol. nitrilase (EC 3.5.5.1), no gene assigned.
- L-Glutamate + 3-Aminopropiononitrile <=> H2O + gamma-Glutamyl-3-aminopropiononitrile in the cytosol. gamma-Glutamyl-beta-aminopropiononitrile amidohydrolase (EC 2.3.2.2), no gene assigned.